# Renal Tubular Dysgenesis

Organism: Mus musculus
Source: Rat Genome Database disease ontology annotations
Evidence codes: ISO sequence orthology

This disease is a severe disorder of renal tubular development characterized by persistent fetal anuria and perinatal death, probably due to pulmonary hypoplasia from early-onset oligohydramnios (the Potter phenotype). Absence or paucity of differentiated proximal tubules is the histopathologic hallmark of the disorder.

Genes annotated directly (4):
- Agtr1a (angiotensin II receptor, type 1a): ISO from OMIM; ISO from CTD PMID:16116425; ISO from ClinVar PMID:16116425
- Agt (angiotensinogen): ISO from OMIM; ISO from CTD PMID:16116425; ISO from ClinVar PMID:24452034
- Ace (angiotensin I converting enzyme): ISO from OMIM; ISO from CTD PMID:16116425; ISO from ClinVar PMID:16116425
- Ren1 (renin 1 structural): ISO from OMIM; ISO from CTD PMID:16116425; ISO from ClinVar PMID:16116425; 1 more

Identifier: DOID:9006137
Synonyms: Allanson Pantzar McLeod Syndrome; autosomal recessive renal tubular dysgenesis; Primitive renal tubule syndrome; Renal tubular dysgenesis; RENAL TUBULAR DYSGENESIS OF GENETIC ORIGIN; Renotubular dysgenesis
Parent terms: is a kidney disease
